EMBL GEMs Helicobacter pametensis ATCC 51478: Riboflavin metabolism
Organism: Helicobacter pametensis ATCC 51478
3 reactions and 3 genes.
The model file names no subsystems; reactions are grouped by the subsystem or pathway that their identifiers have in BiGG, VMH, KEGG or MetaCyc, so a group may be only a fragment of its pathway.

1. ACP1 FMN, EC 3.1.3.2
   FMN + H2O → Phosphate + Riboflavin  (cytosol)
   Genes: WP_027326711.1

2. GTP cyclohydrolase II
   GTP + 3 H2O → Formate + 2 H+ + Diphosphate + 2 5 Diamino 6 hydroxy 4 5 phosphoribosylamino pyrimidine  (cytosol)
   Genes: WP_027327551.1

3. Diaminohydroxyphosphoribosylaminopyrimidine deaminase
   H+ + H2O + 2 5 Diamino 6 hydroxy 4 5 phosphoribosylamino pyrimidine → 5-Amino-6-(5'-phosphoribosylamino)uracil + Ammonium  (cytosol)
   Genes: WP_051420534.1